Gluconeogenesis in Methyloceanibacter caenitepidi

Class: Carbohydrate biosynthesis. Proteins placed by automatic annotation (unreviewed entries).

Member: phosphoenolpyruvate carboxykinase (GTP) (EC 4.1.1.32). Genes: pckG (GL4_0586, A0A0A8JZQ0)
  oxaloacetate + GTP = phosphoenolpyruvate + GDP + CO2 [RHEA:10388]
Member: pyruvate, water dikinase (EC 2.7.9.2). Genes: GL4_1263 (A0A0A8K1M6)
  pyruvate + ATP + H2O = phosphoenolpyruvate + AMP + phosphate + 2 H(+) [RHEA:11364]
Member: glucose-6-phosphate isomerase (EC 5.3.1.9). Genes: pgi (GL4_1336, A0A0A8K479)
  alpha-D-glucose 6-phosphate = beta-D-fructose 6-phosphate [RHEA:11816]
Member: triose-phosphate isomerase (EC 5.3.1.1). Genes: tpiA (GL4_2116, A0A0A8K6C6)
  D-glyceraldehyde 3-phosphate = dihydroxyacetone phosphate [RHEA:18585]
